Isopentenyl diphosphate biosynthesis via mevalonate pathway in Sorangium cellulosum So ce56

Class: Isoprenoid biosynthesis. Proteins placed by automatic annotation (unreviewed entries).

Other members. Genes: mvk (sce4205, A9EX05), sce4207 (A9EX13)
